Paraburkholderia_fungorum_MAG_06_testmultiplegenomes (TheMEMOLab/SalmonMicrobialGenomeAtlas_SMGA): Folate biosynthesis
Organism: Paraburkholderia fungorum
12 reactions and 10 genes.
The model file names no subsystems; reactions are grouped by the subsystem or pathway that their identifiers have in BiGG, VMH, KEGG or MetaCyc, so a group may be only a fragment of its pathway.

1. GTP 8 9 hydrolase (R_rxn00302), EC 3.5.4.16
   H2O + GTP -> Formamidopyrimidine nucleoside triphosphate  (cytosol)
   Genes: Paraburkholderia_fungorum_MAG_06__testmultiplegenomes.RAST.CDS.181 or Paraburkholderia_fungorum_MAG_06__testmultiplegenomes.RAST.CDS.2057

2. formamidopyrimidine nucleoside triphosphate amidohydrolase (R_rxn03419), EC 3.5.4.16
   H2O + Formamidopyrimidine nucleoside triphosphate <-> H+ + Formate + 2,5-Diaminopyrimidine nucleoside triphosphate  (cytosol)
   Genes: Paraburkholderia_fungorum_MAG_06__testmultiplegenomes.RAST.CDS.181 or Paraburkholderia_fungorum_MAG_06__testmultiplegenomes.RAST.CDS.2057

3. 2 5 Diaminopyrimidine nucleoside triphosphate mutase (R_rxn03421), EC 3.5.4.16
   2,5-Diaminopyrimidine nucleoside triphosphate <-> 2,5-Diamino-6-(5-triphosphoryl-3,4-trihydroxy-2-oxopentyl)- amino-4-oxopyrimidine  (cytosol)
   Genes: Paraburkholderia_fungorum_MAG_06__testmultiplegenomes.RAST.CDS.181 or Paraburkholderia_fungorum_MAG_06__testmultiplegenomes.RAST.CDS.2057

4. 2 Amino 4 hydroxy 6 erythro 1 2 3 trihydroxypropyl dihydropteridine triphosphate hydrolase (R_rxn03174), EC 3.5.4.16
   2,5-Diamino-6-(5-triphosphoryl-3,4-trihydroxy-2-oxopentyl)- amino-4-oxopyrimidine -> H2O + 2-Amino-4-hydroxy-6-(erythro-1,2,3-trihydroxypropyl)dihydropteridine triphosphate  (cytosol)
   Genes: Paraburkholderia_fungorum_MAG_06__testmultiplegenomes.RAST.CDS.1205 or Paraburkholderia_fungorum_MAG_06__testmultiplegenomes.RAST.CDS.181 or Paraburkholderia_fungorum_MAG_06__testmultiplegenomes.RAST.CDS.2057

5. R04638 (R_rxn03173), EC 3.6.1.-, 3.6.1.67
   H2O + 2-Amino-4-hydroxy-6-(erythro-1,2,3-trihydroxypropyl)dihydropteridine triphosphate -> 2 H+ + Diphosphate + Dihydroneopterin monophosphate  (cytosol)
   Genes: Paraburkholderia_fungorum_MAG_06__testmultiplegenomes.RAST.CDS.1090

6. chorismate L glutamine aminotransferase (R_rxn01257), EC 2.6.1.85
   L-Glutamine + Chorismate <-> L-Glutamate + 4-amino-4-deoxychorismate  (cytosol)
   Genes: Paraburkholderia_fungorum_MAG_06__testmultiplegenomes.RAST.CDS.1251 or Paraburkholderia_fungorum_MAG_06__testmultiplegenomes.RAST.CDS.990

7. 4 amino 4 deoxychorismate pyruvate lyase (R_rxn03841), EC 4.1.3.38
   4-amino-4-deoxychorismate -> H+ + Pyruvate + 4-Aminobenzoate  (cytosol)
   Genes: Paraburkholderia_fungorum_MAG_06__testmultiplegenomes.RAST.CDS.990

8. 2 amino 4 hydroxy 6 hydroxymethyl 7 8 dihydropteridine 4 aminobenzoate 2 amino 4 hydroxydihydropteridine 6 methenyltransferase (R_rxn02200), EC 2.5.1.15
   4-Aminobenzoate + 6-hydroxymethyl dihydropterin <-> H2O + Dihydropteroate  (cytosol)
   Genes: Paraburkholderia_fungorum_MAG_06__testmultiplegenomes.RAST.CDS.1557 or Paraburkholderia_fungorum_MAG_06__testmultiplegenomes.RAST.CDS.986

9. 7 8 dihydropteroate L glutamate ligase ADP forming (R_rxn01603), EC 6.3.2.12, 6.3.2.17
   ATP + L-Glutamate + Dihydropteroate -> H+ + ADP + Phosphate + 7,8-Dihydrofolate  (cytosol)
   Genes: Paraburkholderia_fungorum_MAG_06__testmultiplegenomes.RAST.CDS.122 and Paraburkholderia_fungorum_MAG_06__testmultiplegenomes.RAST.CDS.122

10. 2 amino 4 hydroxy 6 hydroxymethyl 7 8 dihydropteridine diphosphate 4 aminobenzoate 2 amino 4 hydroxydihydropteridine 6 methenyltransferase (R_rxn02201), EC 2.5.1.15
   4-Aminobenzoate + 6-hydroxymethyl-dihydropterin pyrophosphate -> H+ + Diphosphate + Dihydropteroate  (cytosol)
   Genes: Paraburkholderia_fungorum_MAG_06__testmultiplegenomes.RAST.CDS.1557 or Paraburkholderia_fungorum_MAG_06__testmultiplegenomes.RAST.CDS.986

11. 2 amino 4 hydroxy 6 D erythro 1 2 3 trihydroxypropyl 7 8 dihydropteridine glycolaldehyde lyase (R_rxn02504), EC 4.1.2.25
   Dihydroneopterin <-> 6-hydroxymethyl dihydropterin + Glycolaldehyde  (cytosol)
   Genes: Paraburkholderia_fungorum_MAG_06__testmultiplegenomes.RAST.CDS.7

12. ATP 2 amino 4 hydroxy 6 hydroxymethyl 7 8 dihydropteridine 6 pyrophosphotransferase (R_rxn02503), EC 2.7.6.3
   ATP + 6-hydroxymethyl dihydropterin -> H+ + AMP + 6-hydroxymethyl-dihydropterin pyrophosphate  (cytosol)
   Genes: Paraburkholderia_fungorum_MAG_06__testmultiplegenomes.RAST.CDS.986